Pathway: Lysosome - Emys orbicularis (European pond turtle)
KEGG pathway eob04142
Organism: Emys orbicularis (European pond turtle) (Eukaryotes > Animals > Reptiles > Testudines)
Projected from a reference pathway through KEGG orthologs, so not all of it need apply to this organism.
Only part of this genome's gene assignments is listed here.
Class: Cellular Processes > Transport and catabolism

## Genes
- PIKFYVE (135885533): 1-phosphatidylinositol-3-phosphate 5-kinase [K00921; EC 2.7.1.150]
- LIPA (135881899): lysosomal acid lipase/cholesteryl ester hydrolase [K01052; EC 3.1.1.13]
- PPT1 (135893743): palmitoyl-protein thioesterase [K01074; EC 3.1.2.22]
- GALNS (135888652): N-acetylgalactosamine-6-sulfatase [K01132; EC 3.1.6.4]
- ARSA (135891070): arylsulfatase A [K01134; EC 3.1.6.8]
- GNS (135893693): N-acetylglucosamine-6-sulfatase [K01137; EC 3.1.6.14]
- DNASE2B (135882828): deoxyribonuclease II [K01158; EC 3.1.22.1]
- GLA (135883431): alpha-galactosidase [K01189; EC 3.2.1.22]
- GUSB (135890836): beta-glucuronidase [K01195; EC 3.2.1.31]
- HYAL4 (135875945): hyaluronoglucosaminidase [K01197; EC 3.2.1.35]
- 135884736: hyaluronoglucosaminidase [K01197; EC 3.2.1.35]
- 135892443: glucosylceramidase [K01201; EC 3.2.1.45]
- GALC (135877557): galactosylceramidase [K01202; EC 3.2.1.46]
- NAGLU (135894655): alpha-N-acetylglucosaminidase [K01205; EC 3.2.1.50]
- FUCA2 (135876240): alpha-L-fucosidase [K01206; EC 3.2.1.51]
- FUCA1 (135893711): alpha-L-fucosidase [K01206; EC 3.2.1.51]
- IDUA (135880476): L-iduronidase [K01217; EC 3.2.1.76]
- CTSC (135880133): cathepsin C [K01275; EC 3.4.14.1]
- CTSB (135876113): cathepsin B [K01363; EC 3.4.22.1]
- CTSL (135879954): cathepsin L [K01365; EC 3.4.22.15]
- CTSH (135884850): cathepsin H [K01366; EC 3.4.22.16]
- LGMN (135877309): legumain [K01369; EC 3.4.22.34]
- 135892183: cathepsin K [K01371; EC 3.4.22.38]
- CTSE (135877402): cathepsin E [K01382; EC 3.4.23.34]
- 135885162: cathepsin E [K01382; EC 3.4.23.34]
- SGSH (135888280): N-sulfoglucosamine sulfohydrolase [K01565; EC 3.10.1.1]
- ATP6V1H (135873586): V-type H+-transporting ATPase subunit H [K02144]
- ATP6V1A (135880959): V-type H+-transporting ATPase subunit A [K02145; EC 7.1.2.2]
- 135892371: V-type H+-transporting ATPase subunit A [K02145; EC 7.1.2.2]
- ATP6V0D2 (135874689): V-type H+-transporting ATPase subunit d [K02146]
- ATP6V0D1 (135888711): V-type H+-transporting ATPase subunit d [K02146]
- ATP6V1B2 (135873257): V-type H+-transporting ATPase subunit B [K02147]
- ATP6V1B1 (135879156): V-type H+-transporting ATPase subunit B [K02147]
- ATP6V1C1 (135873554): V-type H+-transporting ATPase subunit C [K02148]
- ATP6V1C2 (135876591): V-type H+-transporting ATPase subunit C [K02148]
- ATP6V1D (135877062): V-type H+-transporting ATPase subunit D [K02149]
- ATP6V1E1 (135880404): V-type H+-transporting ATPase subunit E [K02150]
- ATP6V1G3 (135882981): V-type H+-transporting ATPase subunit G [K02152]
- ATP6V1G1 (135891155): V-type H+-transporting ATPase subunit G [K02152]
- 135881266: V-type H+-transporting ATPase subunit e [K02153]
- ATP6V0E1 (135882138): V-type H+-transporting ATPase subunit e [K02153]
- 135888298: V-type H+-transporting ATPase subunit e [K02153]
- ATP6V0A4 (135872965): V-type H+-transporting ATPase subunit a [K02154]
- TCIRG1 (135878616): V-type H+-transporting ATPase subunit a [K02154]
- ATP6V0A2 (135890607): V-type H+-transporting ATPase subunit a [K02154]
- ATP6V0A1 (135894632): V-type H+-transporting ATPase subunit a [K02154]
- ATP6V0C (135884597): V-type H+-transporting ATPase 16kDa proteolipid subunit [K02155]
- ATP6V0B (135882275): V-type H+-transporting ATPase 21kDa proteolipid subunit [K03661]
- LAMTOR3 (135878866): ragulator complex protein LAMTOR3 [K04370]
- CLTB (135882466): clathrin light chain B [K04645]
- 135890201: clathrin heavy chain [K04646]
- CLTC (135891002): clathrin heavy chain [K04646]
- MCOLN1 (135892052): mucolipin 1 [K04992]
- MCOLN2 (135882229): mucolipin 2 [K04993]
- CLCN7 (135884333): chloride channel 7 [K05016]
- TLR3 (135879274): toll-like receptor 3 [K05401]
- 135885524: toll-like receptor 7 [K05404]
- PLA2G15 (135888776): lysophospholipase III [K06129; EC 3.1.1.5]
- MTOR (135893583): serine/threonine-protein kinase mTOR [K07203; EC 2.7.11.1]
- RAB7A (135881936): Ras-related protein Rab-7A [K07897; EC 3.6.5.2]
- ARL8A (135878111): ADP-ribosylation factor-like protein 8 [K07955]
- ARL8B (135881410): ADP-ribosylation factor-like protein 8 [K07955]
- 135893639: ADP-ribosylation factor-like protein 8 [K07955]
- GNPTAB (135876271): UDP-N-acetylglucosamine-lysosomal-enzyme [K08239; EC 2.7.8.17]
- MLST8 (135884302): target of rapamycin complex subunit LST8 [K08266]
- BLOC1S4 (135873688): biogenesis of lysosome-related organelles complex 1 subunit 4 [K08366]
- STX17 (135873618): syntaxin 17 [K08491]
- SNAP29 (135890361): synaptosomal-associated protein 29 [K08509]
- VAMP8 (135874050): vesicle-associated membrane protein 8 [K08512]
- VAMP7 (135883399): vesicle-associated membrane protein 7 [K08515]
- CTSZ (135886649): cathepsin X [K08568; EC 3.4.18.1]
- MITF (135881819): microphthalmia-associated transcription factor [K09455]
- 135885476: toll-like receptor 8 [K10170]
- AP2A2 (135877132): AP-2 complex subunit alpha [K11824]
- AP2B1 (135890683): AP-2 complex subunit beta-1 [K11825]
- AP2M1 (135883276): AP-2 complex subunit mu-1 [K11826]
- AP2S1 (135892991): AP-2 complex subunit sigma-1 [K11827]
- SLC17A5 (135876455): MFS transporter, ACS family, solute carrier family 17 (sodium-dependent inorganic phosphate cotransporter), member 5 [K12301]
- ENTPD4 (135873644): ectonucleoside triphosphate diphosphohydrolase 4 [K12305; EC 3.6.1.6]
- GLB1 (135873496): beta-galactosidase [K12309; EC 3.2.1.23]
- MAN2B1 (135891723): lysosomal alpha-mannosidase [K12311; EC 3.2.1.24]
- 135884388: lysosomal alpha-glucosidase [K12316; EC 3.2.1.20]
- SLC11A1 (135885567): natural resistance-associated macrophage protein 1 [K12347]
- ASAH1 (135878933): acid ceramidase [K12348; EC 3.5.1.23]
- CLN6 (135885030): ceroid-lipofuscinosis neuronal protein 6 [K12359]
- CTNS (135890690): cystinosin [K12386]
- LAPTM4B (135874853): lysosomal-associated transmembrane protein [K12387]
- 135875697: lysosomal-associated transmembrane protein [K12387]
- LAPTM4A (135876875): lysosomal-associated transmembrane protein [K12387]
- AP1G1 (135889064): AP-1 complex subunit gamma-1 [K12391]
- AP1B1 (135890624): AP-1 complex subunit beta-1 [K12392]
- AP1M2 (135891538): AP-1 complex subunit mu [K12393]
- AP1M1 (135894340): AP-1 complex subunit mu [K12393]
- AP1S2 (135877029): AP-1 complex subunit sigma 1/2 [K12394]
- AP1S1 (135889169): AP-1 complex subunit sigma 1/2 [K12394]
- AP1S3 (135884117): AP-1 complex subunit sigma-3 [K12395]
- AP3D1 (135894032): AP-3 complex subunit delta [K12396]
- AP3B1 (135880575): AP-3 complex subunit beta [K12397]
- AP3B2 (135884418): AP-3 complex subunit beta [K12397]
- AP3S1 (135880688): AP-3 complex subunit sigma [K12399]
- AP4E1 (135885084): AP-4 complex subunit epsilon-1 [K12400]
- AP4B1 (135877539): AP-4 complex subunit beta-1 [K12401]
- AP4S1 (135878518): AP-4 complex subunit sigma-1 [K12403]
- GGA1 (135876768): ADP-ribosylation factor-binding protein GGA [K12404]
- GGA3 (135887831): ADP-ribosylation factor-binding protein GGA [K12404]
- CTSA (135886620): cathepsin A (carboxypeptidase C) [K13289; EC 3.4.16.5]
- NPC2 (135877251): Niemann-Pick C2 protein [K13443]
- TPCN2 (135878268): two pore calcium channel protein 2 [K14077]
- SLC36A4 (135873258): solute carrier family 36 (proton-coupled amino acid transporter) [K14209]
- 135882505: solute carrier family 36 (proton-coupled amino acid transporter) [K14209]
- ACP5 (135891902): tartrate-resistant acid phosphatase type 5 [K14379; EC 3.1.3.2]
- SLC15A3 (135878411): solute carrier family 15 (peptide/histidine transporter), member 3/4 [K14638]
- SLC15A4 (135890189): solute carrier family 15 (peptide/histidine transporter), member 3/4 [K14638]
- SLC38A9 (135880231): solute carrier family 38 (sodium-coupled neutral amino acid transporter), member 9 [K14995]
- AKT1S1 (135895067): proline-rich AKT1 substrate 1 [K16184]
- 135883503: Ras-related GTP-binding protein A/B [K16185]
- RRAGD (135876534): Ras-related GTP-binding protein C/D [K16186]
- RRAGC (135893788): Ras-related GTP-binding protein C/D [K16186]
- BLOC1S2 (135881074): biogenesis of lysosome-related organelles complex 1 subunit 2 [K16750]
- TPCN1 (135890345): two pore calcium channel protein 1 [K16896]
- VPS26A (135881067): vacuolar protein sorting-associated protein 26A/B [K18466]
- VPS26B (135889316): vacuolar protein sorting-associated protein 26A/B [K18466]
- 135890197: vacuolar protein sorting-associated protein 29 [K18467]
- VPS29 (135890287): vacuolar protein sorting-associated protein 29 [K18467]
- VPS35 (135888607): vacuolar protein sorting-associated protein 35 [K18468]
- AP5Z1 (135884703): AP-5 complex subunit zeta-1 [K19025]
- ZFYVE26 (135877498): zinc finger FYVE domain-containing protein 26 [K19027]
- LITAF (135884391): lipopolysaccharide-induced tumor necrosis factor-alpha factor [K19363]
- SNAPIN (135892503): SNARE-associated protein Snapin [K20002]
- OSBPL2 (135886016): oxysterol-binding protein-related protein 1/2 [K20174]
- 135889150: vacuolar protein sorting-associated protein 11 [K20179]
- VPS16 (135879718): vacuolar protein sorting-associated protein 16 [K20180]
- VPS18 (135878238): vacuolar protein sorting-associated protein 18 [K20181]
- VPS33A (135890358): vacuolar protein sorting-associated protein 33A [K20182]
- VPS39 (135878729): Vam6/Vps39-like protein vacuolar protein sorting-associated protein 39 [K20183]
- VPS41 (135874040): vacuolar protein sorting-associated protein 41 [K20184]
- BLOC1S1 (135892023): biogenesis of lysosome-related organelles complex 1 subunit 1 [K20185]
- BLOC1S6 (135884315): biogenesis of lysosome-related organelles complex 1 subunit 6 [K20188]
- DTNBP1 (135874135): dysbindin [K20189]
- LAMTOR1 (135884598): ragulator complex protein LAMTOR1 [K20397]
- LAMTOR2 (135892480): ragulator complex protein LAMTOR2 [K20398]
- LAMTOR4 (135889170): ragulator complex protein LAMTOR4 [K20399]
- DEPTOR (135874825): DEP domain-containing mTOR-interacting protein [K20402]
- 135887024: DEP domain-containing mTOR-interacting protein [K20402]
- OSBPL3 (135873966): oxysterol-binding protein-related protein 3/6/7 [K20463]
- OSBPL6 (135885460): oxysterol-binding protein-related protein 3/6/7 [K20463]
- OSBPL7 (135894459): oxysterol-binding protein-related protein 3/6/7 [K20463]
- OSBPL5 (135877628): oxysterol-binding protein-related protein 5 [K20464]
- KXD1 (135894102): KxDL motif-containing protein 1 [K20818]
- BORCS7 (135881805): BLOC-1 related complex subunit 7 [K20821]
- FIG4 (135875956): phosphatidylinositol 3,5-bisphosphate 5-phosphatase [K22913; EC 3.1.3.-]
- DMXL1 (135880495): rabconnectin-3a [K24155]
- DMXL2 (135884912): rabconnectin-3a [K24155]
- ROGDI (135884486): protein rogdi [K24628]
- WDR7 (135879973): rabconnectin-3b [K24738]
- NCOA7 (135875746): nuclear receptor coactivator 7 [K25442]
- GPR155 (135885427): lysosomal cholesterol signaling protein [K28455]
